A KEGG organism pathway
Organism: Vagococcus carniphilus (Prokaryotes > Bacteria > Bacilli > Vagococcus)
Genes are placed on KEGG's reference pathway by orthology. The organism may not use every step.
Only part of this genome's gene assignments is listed here.

Reaction sequence 1 (genes listed for only part of it):
Step 1: Malonyl-[acyl-carrier protein] => Malonyl-[acp] methyl ester. Reaction R09543.
Step 2: Malonyl-[acp] methyl ester => 3-Ketoglutaryl-[acp] methyl ester. Malonyl-[acp] methyl ester + Malonyl-[acyl-carrier protein] <=> 3-Ketoglutaryl-[acp] methyl ester + CO2 + Acyl-carrier protein (R10115, EC 2.3.1.179). Catalysed by 3-oxoacyl-[acyl-carrier-protein] synthase II: fabF (H9L18_09135).
Step 3: 3-Ketoglutaryl-[acp] methyl ester => 3-Hydroxyglutaryl-[acp] methyl ester. 3-Ketoglutaryl-[acp] methyl ester + NADPH + H+ <=> 3-Hydroxyglutaryl-[acp] methyl ester + NADP+ (R10116, EC 1.1.1.100). Catalysed by 3-oxoacyl-[acyl-carrier protein] reductase: fabG (H9L18_09140).
Step 4: 3-Hydroxyglutaryl-[acp] methyl ester => Enoylglutaryl-[acp] methyl ester. 3-Hydroxyglutaryl-[acp] methyl ester <=> Enoylglutaryl-[acp] methyl ester + H2O (R10117, EC 4.2.1.59). Catalysed by 3-hydroxyacyl-[acyl-carrier-protein] dehydratase: fabZ (H9L18_09125).
Step 5: Enoylglutaryl-[acp] methyl ester => Glutaryl-[acp] methyl ester. Reaction R10118.
Step 6: Glutaryl-[acp] methyl ester => 3-Ketopimeloyl-[acp] methyl ester. Glutaryl-[acp] methyl ester + Malonyl-[acyl-carrier protein] <=> 3-Ketopimeloyl-[acp] methyl ester + CO2 + Acyl-carrier protein (R10119, EC 2.3.1.179). Catalysed by 3-oxoacyl-[acyl-carrier-protein] synthase II: fabF.
Step 7: 3-Ketopimeloyl-[acp] methyl ester => 3-Hydroxypimeloyl-[acp] methyl ester. 3-Ketopimeloyl-[acp] methyl ester + NADPH + H+ <=> 3-Hydroxypimeloyl-[acp] methyl ester + NADP+ (R10120, EC 1.1.1.100). Catalysed by 3-oxoacyl-[acyl-carrier protein] reductase: fabG.
Step 8: 3-Hydroxypimeloyl-[acp] methyl ester => Enoylpimeloyl-[acp] methyl ester. 3-Hydroxypimeloyl-[acp] methyl ester <=> Enoylpimeloyl-[acp] methyl ester + H2O (R10121, EC 4.2.1.59). Catalysed by 3-hydroxyacyl-[acyl-carrier-protein] dehydratase: fabZ.
Step 9: Enoylpimeloyl-[acp] methyl ester => Pimeloyl-[acyl-carrier protein] methyl ester. Reaction R10122.
Step 10: Pimeloyl-[acyl-carrier protein] methyl ester => Pimeloyl-[acyl-carrier protein]. Reaction R09725.

Further reactions:
  Biotin => Biotinyl-5'-AMP. ATP + Biotin <=> Diphosphate + Biotinyl-5'-AMP (R01074, EC 6.3.4.15). Catalysed by BirA family transcriptional regulator, biotin operon repressor / biotin---[acetyl-CoA-carboxylase] ligase: H9L18_10800.
  Biotinyl-5'-AMP => Holo-[carboxylase]. Biotinyl-5'-AMP + Apo-[carboxylase] <=> AMP + Holo-[carboxylase] (R05145, EC 6.3.4.15). Catalysed by BirA family transcriptional regulator, biotin operon repressor / biotin---[acetyl-CoA-carboxylase] ligase: H9L18_10800.

The pathway described above: Biotin metabolism - Vagococcus carniphilus
KEGG pathway vcp00780
Class: Metabolism > Metabolism of cofactors and vitamins

Biotin (vitamin H or vitamin B7) is the essential cofactor of biotin-dependent carboxylases, such as pyruvate carboxylase and acetyl-CoA carboxylase. Mammals cannot synthesize biotin, while in bacteria, fungi, and plants it is synthesized from pimelate thioester through different pathways. In E. coli and many organisms, pimelate thioester is derived from malonyl-ACP. The pathway starts with the methylation to malonyl-ACP methyl ester, followed by the fatty acid chain elongation cycle to form pimeloyl-ACP methyl ester, which is then demethylated to form pimeloyl-ACP. Pimeloyl-ACP is converted to biotin through the final four steps in the biotin bicyclic ring assembly, which are conserved among biotin-producing organisms. In B. subtilis, biotin is derived from pimeloyl-ACP formed by oxidative cleavage of long-chain acyl-ACPs. Some bacteria synthesize biotin from pimeloyl-CoA derived from pimelate. Biotin is covalently attached to biotin-dependent carboxylase by biotin protein ligase, also known as holocarboxylase synthase in mammals, to form an active holocarboxylase. After degradation of the biotinylated carboxylase into biocytin, it is further degraded by biotinidase to release free biotin, which is recycled in holocarboxylase synthesis. Biotin is catabolized by beta-oxidation of the valeric acid side chain or oxidation of sulfur in the heterocyclic ring.
